Multi-process regulation > circadian clock system > evening element regulation > Evening Complex (EC)
Anthoceros agrestis, MapMan bin assignment (PLAZA 5.0)

Identifier: 27.1.6.3
Parent bin: Multi-process regulation > circadian clock system > evening element regulation
Child terms with annotated genes: Multi-process regulation > circadian clock system > evening element regulation > Evening Complex (EC) > component LUX (1); Multi-process regulation > circadian clock system > evening element regulation > Evening Complex (EC) > component ELF3 (1); Multi-process regulation > circadian clock system > evening element regulation > Evening Complex (EC) > component ELF4 (2)

Multi-process regulation > circadian clock system > evening element regulation > Evening Complex (EC) > component LUX (1):
AagrBONN_evm.TU.Sc2ySwM_344.4605

Multi-process regulation > circadian clock system > evening element regulation > Evening Complex (EC) > component ELF3 (1):
AagrBONN_evm.TU.Sc2ySwM_340.96

Multi-process regulation > circadian clock system > evening element regulation > Evening Complex (EC) > component ELF4 (2):
AagrBONN_evm.TU.Sc2ySwM_228.2946, AagrBONN_evm.TU.Sc2ySwM_344.4920
